Selenocysteinyl-tRNA(Sec) biosynthesis in Trypanosoma cruzi marinkellei

Class: Aminoacyl-tRNA biosynthesis. Proteins placed by automatic annotation (unreviewed entries).

Sub-pathway: selenocysteinyl-tRNA(Sec) from L-seryl-tRNA(Sec) (archaeal/eukaryal route)
Step 2 of 2: O-phospho-L-seryl-tRNA(Sec):L-selenocysteinyl-tRNA synthase (EC 2.9.1.2). Genes: MOQ_005284 (K2MUX2)
  O-phospho-L-seryl-tRNA(Sec) + selenophosphate + H2O = L-selenocysteinyl-tRNA(Sec) + 2 phosphate [RHEA:25041]
